AGORA2 Campylobacter concisus UNSWCD: Tetrahydrobiopterin metabolism
Organism: Campylobacter concisus UNSWCD
3 reactions and 2 genes.

1. 6, 7-Dihydropteridine Reductase (DHPR), EC 1.5.1.34
   6,7-dihydrobiopterin + proton + Nicotinamide adenine dinucleotide - reduced → Nicotinamide adenine dinucleotide + 5,6,7,8-tetrahydrobiopterin  (cytosol)
   Genes: UNSWCD_RS05980

2. GTP Cyclohydrolase I (GTPCI), EC 3.5.4.16
   GTP + Water → 7,8-dihydroneopterin 3-triphosphate(4-) + Formate + proton  (cytosol)
   Genes: 929793.3.185_1.peg

3. NADPH:6, 7-Dihydropteridine Oxidoreductase Ec:1.5.1.34 (r0398)
   6,7-dihydrobiopterin + proton + Nicotinamide adenine dinucleotide phosphate - reduced → Nicotinamide adenine dinucleotide phosphate + 5,6,7,8-tetrahydrobiopterin  (cytosol)
   Genes: UNSWCD_RS05980

Genes: UNSWCD_RS05980, 929793.3.185_1.peg